Organism: Solanum lycopersicum
Source: MapMan bin assignment (PLAZA 5.0)

Genes assigned to this bin (1):
- LOC101248094 (transcription termination factor MTERF4, chloroplastic)

MapMan bin: RNA processing > organelle machinery > pre-mRNA splicing > plastidial RNA splicing > group-II intron splicing > splicing factor (mTERF4)
Identifier: 16.11.4.1.1.6
Parent bin: RNA processing > organelle machinery > pre-mRNA splicing > plastidial RNA splicing > group-II intron splicing
